# Protein homeostasis > ubiquitin-proteasome system > N-degron pathways

Organism: Vaccinium macrocarpon
Source: MapMan bin assignment (PLAZA 5.0)

Protein homeostasis > ubiquitin-proteasome system > N-degron pathways > Ac/N-degron pathway (7):
- vmacro22013
- vmacro15187
- vmacro18718
- vmacro19516
- vmacro18772
- vmacro02402
- vmacro02027

Protein homeostasis > ubiquitin-proteasome system > N-degron pathways > Arg/N-degron pathway (14):
- vmacro07849
- vmacro09215
- vmacro09214
- vmacro07102
- vmacro13617
- vmacro20159
- vmacro06977
- vmacro17649
- vmacro18207
- vmacro05009
- vmacro17650
- vmacro14754
- vmacro12383
- vmacro07562

Protein homeostasis > ubiquitin-proteasome system > N-degron pathways > Pro/N-degron pathway (11):
vmacro05809 vmacro09573 vmacro12470 vmacro12471 vmacro12717 vmacro13263 vmacro14786 vmacro15881 vmacro16030 vmacro20179 vmacro20922

Identifier: 19.2.1
Parent bin: Protein homeostasis > ubiquitin-proteasome system
Child terms with annotated genes: Protein homeostasis > ubiquitin-proteasome system > N-degron pathways > Ac/N-degron pathway (7); Protein homeostasis > ubiquitin-proteasome system > N-degron pathways > Arg/N-degron pathway (14); Protein homeostasis > ubiquitin-proteasome system > N-degron pathways > Pro/N-degron pathway (11)
